# Protein modification > glycosylation > O-linked glycosylation > serine/threonine O-linked glycosylation > N-acetylglucosamine transferase (SEC)

Organism: Petunia axillaris
Source: MapMan bin assignment (PLAZA 5.0)

Genes assigned to this bin (2):
- Peaxi162Scf00423g00724
- Peaxi162Scf00286g00829

Identifier: 18.1.2.2.2
Parent bin: Protein modification > glycosylation > O-linked glycosylation > serine/threonine O-linked glycosylation
